Biosynthesis of type II polyketide products in Achromobacter ruhlandii
Subsystem of 72557.38 (emmamglass/ProbioticsAndWomensHealth), a genome-scale metabolic model of Achromobacter ruhlandii. It holds 6 reactions and 4 genes.
The model file names no subsystems; reactions are grouped by the subsystem or pathway that their identifiers have in BiGG, VMH, KEGG or MetaCyc, so a group may be only a fragment of its pathway.
The model names genes by KEGG entries, such as stre:GZL_08371. These are probably homologs, not this organism's own genes.

reaction | equation | compartment | EC | gene rule | PMID
rxn16156_c: R09307 | (S)-Hemiketal => (S)-4-(3'-acetyl-5'-hydroxy-4'-oxo-1',4'-dihydronapthalen-2'-yl)-3-hydroxybutanoate | cytosol | - | stre:GZL_08371 | -
rxn16157_c: R09308 | (S)-Hemiketal => (S)-DNPA + H2O | cytosol | 4.2.1.- | stre:GZL_08371 | -
rxn04526_c: rxn04526 | (13S)-13-Dihydrodaunorubicin => Daunomycin + 2 H+ | cytosol | - | ag:AAD04717 | -
rxn16195_c: R09354 | Plicamycin => 4'-keto-mithramycin + 2 H+ | cytosol | - | ag:CAK50787 | -
rxn16175_c: aclacinomycin N:oxygen oxidoreductase | (1R,2R,4S)-2-ethyl-2,7-dihydroxy-1-(methoxycarbonyl)-6,11-dioxo-4-{[2,3,6-trideoxy-4-O-{2,6-dideoxy-4-O-[(2S,5S,6S)-5-hydroxy-6-methyltetrahydro-2H-pyran-2-yl]-alpha-L-lyxo-hexopyranosyl}-3-(dimethylammonio)-alpha-L-lyxo-hexopyranosyl]oxy}-1,2,3,4,6,11-hexahydrotetracen-5-olate + O2 => (1R,2R,4S)-2-ethyl-2,7-dihydroxy-1-(methoxycarbonyl)-6,11-dioxo-4-{[2,3,6-trideoxy-4-O-{2,6-dideoxy-4-O-[(2R,6S)-6-methyl-5-oxotetrahydro-2H-pyran-2-yl]-alpha-L-lyxo-hexopyranosyl}-3-(dimethylammonio)-alpha-L-lyxo-hexopyranosyl]oxy}-1,2,3,4,6,11-hexahydrotetracen-5-olate + H2O2 | cytosol | 1.1.3.-, 1.1.3.45 | ag:ABI15166 | -
rxn16176_c: aclacinomycin A:oxygen oxidoreductase | O2 + (1R,2R,4S)-2-ethyl-2,7-dihydroxy-1-(methoxycarbonyl)-6,11-dioxo-4-{[2,3,6-trideoxy-4-O-{2,6-dideoxy-4-O-[(2R,6S)-6-methyl-5-oxotetrahydro-2H-pyran-2-yl]-alpha-L-lyxo-hexopyranosyl}-3-(dimethylammonio)-alpha-L-lyxo-hexopyranosyl]oxy}-1,2,3,4,6,11-hexahydrotetracen-5-olate => (1R,2R,4S)-2-ethyl-2,7-dihydroxy-1-(methoxycarbonyl)-6,11-dioxo-4-{[2,3,6-trideoxy-4-O-{2,6-dideoxy-4-O-[(2R,6S)-6-methyl-5-oxo-5,6-dihydro-2H-pyran-2-yl]-alpha-L-lyxo-hexopyranosyl}-3-(dimethylazaniumyl)-alpha-L-lyxo-hexopyranosyl]oxy}-1,2,3,4,6,11-hexahydrotetracen-5-olate + H2O2 | cytosol | 1.3.3.-, 1.3.3.14 | ag:ABI15166 | -

Genes: stre:GZL_08371, ag:AAD04717, ag:CAK50787, ag:ABI15166